One subsystem of 16bestgem Undaria pinnatifida, a genome-scale metabolic model of Undaria pinnatifida: 6 reactions and 8 genes.

1. 4-Coumarate:CoA ligase (AMP-forming)
   4-coumarate + CoA + ATP → (E)-4-coumaroyl-CoA + AMP + diphosphate  (cytosol)
   Genes: UNPIN0109CG0320

2. 4-Hydroxycinnamyl aldehyde:NADP+ oxidoreductase (CoA-cinnamoylating)
   (E)-4-coumaroyl-CoA + NADPH + H+ → 4-coumaraldehyde + CoA + NADP+  (cytosol)
   Genes: UNPIN0002CG0760

3. 4-Coumaryl alcohol:NADP+ oxidoreductase
   4-coumaraldehyde + NADPH + H+ → NADP+ + 4-coumaryl alcohol  (cytosol)
   Genes: (UNPIN2591CG0010 and UNPIN1120CG0040 and UNPIN2893CG0010 and UNPIN2812CG0010 and UNPIN0460CG0010) or (UNPIN0006CG0600)

4. Coniferyl aldehyde:NADP+ oxidoreductase (CoA-cinnamoylating)
   H+ + feruloyl-CoA + NADPH → coniferaldehyde + CoA + NADP+  (cytosol)
   Genes: UNPIN0002CG0760

5. coniferyl alcohol:NADP+ oxidoreductase
   coniferyl alcohol + NADP+ ⇌ coniferaldehyde + NADPH + H+  (cytosol)
   Genes: (UNPIN2591CG0010 and UNPIN1120CG0040 and UNPIN2893CG0010 and UNPIN2812CG0010 and UNPIN0460CG0010) or (UNPIN0006CG0600)

6. Sinapyl alcohol:NADP+ oxidoreductase
   sinapaldehyde + NADPH + H+ → sinapyl alcohol + NADP+  (cytosol)
   Genes: (UNPIN2591CG0010 and UNPIN1120CG0040 and UNPIN2893CG0010 and UNPIN2812CG0010 and UNPIN0460CG0010) or (UNPIN0006CG0600)

Genes: UNPIN0109CG0320, UNPIN0002CG0760, UNPIN2591CG0010, UNPIN1120CG0040, UNPIN2893CG0010, UNPIN2812CG0010, UNPIN0460CG0010, UNPIN0006CG0600

Subsystem: phenylpropanoid biosynthesis